Pathway: Lysine degradation - Salvia miltiorrhiza (redroot sage)
KEGG pathway smil00310
Organism: Salvia miltiorrhiza (redroot sage) (Eukaryotes > Plants > Eudicots > Mint family)
The steps and any description are KEGG's general ones. This genome's genes are matched to them by orthology.
Only part of this genome's gene assignments is listed here.
Class: Metabolism > Amino acid metabolism

## Reactions
  Crotonoyl-CoA => (S)-3-Hydroxybutanoyl-CoA. (S)-3-Hydroxybutanoyl-CoA <=> Crotonoyl-CoA + H2O (R03026, EC 4.2.1.17). Catalysed by enoyl-CoA hydratase: 131024248.
  Acetoacetyl-CoA => Acetyl-CoA. 2 Acetyl-CoA <=> CoA + Acetoacetyl-CoA (R00238, EC 2.3.1.9). Catalysed by acetyl-CoA C-acetyltransferase: 130985934, 131009528.
  L-2-Aminoadipate 6-semialdehyde => L-2-Aminoadipate. L-2-Aminoadipate 6-semialdehyde + NAD+ + H2O <=> L-2-Aminoadipate + NADH + H+ (R03102, EC 1.2.1.31). Catalysed by aldehyde dehydrogenase family 7 member A1: 131004093.
  L-2-Aminoadipate 6-semialdehyde => L-2-Aminoadipate. L-2-Aminoadipate 6-semialdehyde + NADP+ + H2O <=> L-2-Aminoadipate + NADPH + H+ (R03103, EC 1.2.1.31). Catalysed by aldehyde dehydrogenase family 7 member A1: 131004093.
  Enzyme N6-(dihydrolipoyl)lysine => Enzyme N6-(lipoyl)lysine. Enzyme N6-(dihydrolipoyl)lysine + NAD+ <=> Enzyme N6-(lipoyl)lysine + NADH + H+ (R07618, EC 1.8.1.4). Catalysed by dihydrolipoyl dehydrogenase: 130997493, 131003128, 131021055, 131021059.
  L-Pipecolate => (S)-2,3,4,5-Tetrahydropyridine-2-carboxylate. L-Pipecolate + Oxygen <=> (S)-2,3,4,5-Tetrahydropyridine-2-carboxylate + Hydrogen peroxide (R02204, EC 1.5.3.7). Catalysed by sarcosine oxidase / L-pipecolate oxidase: 131015045.
  Protein lysine => Protein N6-methyl-L-lysine. Protein lysine + S-Adenosyl-L-methionine <=> Protein N6-methyl-L-lysine + S-Adenosyl-L-homocysteine (R03875, EC 2.1.1.354, 2.1.1.355, 2.1.1.356, 2.1.1.357, 2.1.1.368, 2.1.1.369). Catalysed by [histone H3]-lysine9 N-trimethyltransferase EHMT: 131008676; [histone H3]-lysine4/36 N-trimethyltransferase SMYD: 131011957; [histone H3]-lysine27 N-trimethyltransferase EZH2: 131000363; [histone H3]-lysine36 N-dimethyltransferase SETMAR: 130997538; [histone H3]-lysine4 N-trimethyltransferase ATXR3: 131009190; [histone H3]-lysine9 N-dimethyltransferase: 131003238; [histone H3]-lysine27 N-methyltransferase: 131014716.
  Protein N6-methyl-L-lysine => Protein N6,N6-dimethyl-L-lysine. S-Adenosyl-L-methionine + Protein N6-methyl-L-lysine <=> S-Adenosyl-L-homocysteine + Protein N6,N6-dimethyl-L-lysine (R04866, EC 2.1.1.354, 2.1.1.355, 2.1.1.356, 2.1.1.357, 2.1.1.368). Catalysed by [histone H3]-lysine9 N-trimethyltransferase EHMT: 131008676; [histone H3]-lysine4/36 N-trimethyltransferase SMYD: 131011957; [histone H3]-lysine27 N-trimethyltransferase EZH2: 131000363; [histone H3]-lysine36 N-dimethyltransferase SETMAR: 130997538; [histone H3]-lysine4 N-trimethyltransferase ATXR3: 131009190; [histone H3]-lysine9 N-dimethyltransferase: 131003238.
  Protein N6,N6-dimethyl-L-lysine => Protein N6,N6,N6-trimethyl-L-lysine. S-Adenosyl-L-methionine + Protein N6,N6-dimethyl-L-lysine <=> S-Adenosyl-L-homocysteine + Protein N6,N6,N6-trimethyl-L-lysine (R04867, EC 2.1.1.354, 2.1.1.355, 2.1.1.356). Catalysed by [histone H3]-lysine9 N-trimethyltransferase EHMT: 131008676; [histone H3]-lysine4/36 N-trimethyltransferase SMYD: 131011957; [histone H3]-lysine27 N-trimethyltransferase EZH2: 131000363; [histone H3]-lysine4 N-trimethyltransferase ATXR3: 131009190.
  4-Trimethylammoniobutanal => 4-Trimethylammoniobutanoate. 4-Trimethylammoniobutanal + NAD+ + H2O <=> 4-Trimethylammoniobutanoate + NADH + H+ (R03283, EC 1.2.1.3). Catalysed by aldehyde dehydrogenase (NAD+): 130986696, 130986702, 130992606, 130993649, 131011863, 131014047, 131014069, 131021187; aldehyde dehydrogenase family 7 member A1: 131004093.
